Glycolysis / Gluconeogenesis - Candidatus Enterococcus clewellii 9E7_DIV0242
KEGG pathway eclw00010
Organism: Candidatus Enterococcus clewellii 9E7_DIV0242 (Prokaryotes > Bacteria > Bacilli > Lactobacillales)
Projected from a reference pathway through KEGG orthologs, so not all of it need apply to this organism.
Only part of this genome's gene assignments is listed here.
Class: Metabolism > Carbohydrate metabolism

Reactions
* D-Glucose => alpha-D-Glucose 6-phosphate. Protein N(pi)-phospho-L-histidine + D-Glucose <=> Protein histidine + alpha-D-Glucose 6-phosphate (R02738, EC 2.7.1.199). Catalysed by glucose PTS system EIICB or EIICBA component: A5888_002445.
